AGORA2 Enterococcus gallinarum ERR2221342: Peptide metabolism
Organism: Enterococcus gallinarum ERR2221342
18 reactions and 4 genes.

1. Hydrolysis of L-alanyl-L-aspartate, EC 3.4.11.23
   L-alanyl-L-aspartate + Water <=> L-alanine + L-aspartate  (cytosol)
   Genes: ERR2221342.contigs.RAST.CDS.12 or (ERR2221342.contigs.RAST.CDS.1381 or ERR2221342.contigs.RAST.CDS.3128) or ERR2221342.contigs.RAST.CDS.1540
   MetaNetX MNXR63966

2. Hydrolysis of L-alanyl-L-glutamine, EC 3.4.11.23
   L-alanyl-L-glutamine + Water <=> L-alanine + L-glutamine  (cytosol)
   Genes: ERR2221342.contigs.RAST.CDS.12 or (ERR2221342.contigs.RAST.CDS.3128 or ERR2221342.contigs.RAST.CDS.1381) or ERR2221342.contigs.RAST.CDS.1540
   MetaNetX MNXR63967

3. Hydrolysis of L-alanyl-L-glutamate, EC 3.4.11.23
   L-alanyl-L-glutamate + Water <=> L-alanine + L-glutamate  (cytosol)
   Genes: ERR2221342.contigs.RAST.CDS.12 or (ERR2221342.contigs.RAST.CDS.3128 or ERR2221342.contigs.RAST.CDS.1381) or ERR2221342.contigs.RAST.CDS.1540
   MetaNetX MNXR46338

4. Hydrolysis of L-alanylglycine, EC 3.4.11.23
   L-alanylglycine + Water <=> L-alanine + Glycine  (cytosol)
   Genes: ERR2221342.contigs.RAST.CDS.12 or (ERR2221342.contigs.RAST.CDS.3128 or ERR2221342.contigs.RAST.CDS.1381) or ERR2221342.contigs.RAST.CDS.1540
   MetaNetX MNXR63968

5. Hydrolysis of L-alanyl-L-histidine, EC 3.4.11.23
   L-alanyl-L-histidine + Water <=> L-alanine + L-histidine  (cytosol)
   Genes: ERR2221342.contigs.RAST.CDS.12 or (ERR2221342.contigs.RAST.CDS.1381 or ERR2221342.contigs.RAST.CDS.3128) or ERR2221342.contigs.RAST.CDS.1540
   MetaNetX MNXR63969

6. Hydrolysis of L-alanyl-L-leucine, EC 3.4.11.23
   L-alanyl-L-leucine + Water <=> L-alanine + L-leucine  (cytosol)
   Genes: ERR2221342.contigs.RAST.CDS.12 or (ERR2221342.contigs.RAST.CDS.1381 or ERR2221342.contigs.RAST.CDS.3128) or ERR2221342.contigs.RAST.CDS.1540
   MetaNetX MNXR14387

7. Hydrolysis of L-alanyl-L-threonine, EC 3.4.11.23
   L-alanyl-L-threonine + Water <=> L-alanine + L-threonine  (cytosol)
   Genes: ERR2221342.contigs.RAST.CDS.12 or (ERR2221342.contigs.RAST.CDS.1381 or ERR2221342.contigs.RAST.CDS.3128) or ERR2221342.contigs.RAST.CDS.1540
   MetaNetX MNXR80879

8. Hydrolysis of L-methionyl-L-alanine, EC 3.4.11.23
   Water + L-methionyl-L-alanine <=> L-alanine + L-methionine  (cytosol)
   Genes: ERR2221342.contigs.RAST.CDS.12 or (ERR2221342.contigs.RAST.CDS.1381 or ERR2221342.contigs.RAST.CDS.3128) or ERR2221342.contigs.RAST.CDS.1540
   MetaNetX MNXR80876

9. Hydrolysis of Glycyl-L-methionine, EC 3.4.11.23
   Glycyl-L-methionine + Water <=> Glycine + L-methionine  (cytosol)
   Genes: ERR2221342.contigs.RAST.CDS.12 or (ERR2221342.contigs.RAST.CDS.3128 or ERR2221342.contigs.RAST.CDS.1381) or ERR2221342.contigs.RAST.CDS.1540
   MetaNetX MNXR63965

10. Hydrolysis of Glycyl-L-asparagine, EC 3.4.11.23
   Glycyl-L-asparagine + Water <=> L-asparagine + Glycine  (cytosol)
   Genes: ERR2221342.contigs.RAST.CDS.12 or (ERR2221342.contigs.RAST.CDS.3128 or ERR2221342.contigs.RAST.CDS.1381) or ERR2221342.contigs.RAST.CDS.1540
   MetaNetX MNXR63971

11. Hydrolysis of Glycyl-L-aspartate, EC 3.4.11.23
   Glycyl-L-aspartate + Water <=> L-aspartate + Glycine  (cytosol)
   Genes: ERR2221342.contigs.RAST.CDS.12 or (ERR2221342.contigs.RAST.CDS.1381 or ERR2221342.contigs.RAST.CDS.3128) or ERR2221342.contigs.RAST.CDS.1540
   MetaNetX MNXR63975

12. Hydrolysis of Glycyl-L-glutamine, EC 3.4.11.23
   Glycyl-L-glutamine + Water <=> L-glutamine + Glycine  (cytosol)
   Genes: ERR2221342.contigs.RAST.CDS.12 or (ERR2221342.contigs.RAST.CDS.3128 or ERR2221342.contigs.RAST.CDS.1381) or ERR2221342.contigs.RAST.CDS.1540
   MetaNetX MNXR63972

13. Hydrolysis of Glycyl-L-glutamate, EC 3.4.11.23
   Glycyl-L-glutamate + Water <=> L-glutamate + Glycine  (cytosol)
   Genes: ERR2221342.contigs.RAST.CDS.12 or (ERR2221342.contigs.RAST.CDS.3128 or ERR2221342.contigs.RAST.CDS.1381) or ERR2221342.contigs.RAST.CDS.1540
   MetaNetX MNXR63973

14. Hydrolysis of Glycylleucine, EC 3.4.11.2
   Glycylleucine + Water <=> Glycine + L-leucine  (cytosol)
   Genes: ERR2221342.contigs.RAST.CDS.12 or (ERR2221342.contigs.RAST.CDS.3128 or ERR2221342.contigs.RAST.CDS.1381) or ERR2221342.contigs.RAST.CDS.1540
   MetaNetX MNXR100349

15. Hydrolysis of Glycylphenylalanine, EC 3.4.11.2
   Glycylphenylalanine + Water <=> Glycine + L-phenylalanine  (cytosol)
   Genes: ERR2221342.contigs.RAST.CDS.12 or (ERR2221342.contigs.RAST.CDS.1381 or ERR2221342.contigs.RAST.CDS.3128) or ERR2221342.contigs.RAST.CDS.1540
   MetaNetX MNXR100357

16. Hydrolysis of Prolylglycine, EC 3.4.13.18
   Glycylproline + Water <=> Glycine + L-proline  (cytosol)
   Genes: ERR2221342.contigs.RAST.CDS.12 or (ERR2221342.contigs.RAST.CDS.1381 or ERR2221342.contigs.RAST.CDS.3128) or ERR2221342.contigs.RAST.CDS.1540
   MetaNetX MNXR100360

17. Hydrolysis of Glycyl-L-tyrosine, EC 3.4.11.23
   Glycyl-L-tyrosine + Water <=> Glycine + L-tyrosine  (cytosol)
   Genes: ERR2221342.contigs.RAST.CDS.12 or (ERR2221342.contigs.RAST.CDS.1381 or ERR2221342.contigs.RAST.CDS.3128) or ERR2221342.contigs.RAST.CDS.1540
   MetaNetX MNXR29607

18. Gly-Cys aminopeptidase
   Gly-Cys + Water => L-cysteine + Glycine  (cytosol)
   Genes: ERR2221342.contigs.RAST.CDS.12 or (ERR2221342.contigs.RAST.CDS.1381 or ERR2221342.contigs.RAST.CDS.3128) or ERR2221342.contigs.RAST.CDS.1540
   MetaNetX MNXR29604